LPS O-antigen biosynthesis in Thiorhodococcus drewsii AZ1

Class: Bacterial outer membrane biogenesis. Proteins placed by automatic annotation (unreviewed entries).

Member: dTDP-4-dehydrorhamnose reductase (EC 1.1.1.133). Genes: ThidrDRAFT_0787 (G2DXR0)
  dTDP-beta-L-rhamnose + NADP(+) = dTDP-4-dehydro-beta-L-rhamnose + NADPH + H(+) [RHEA:21796]
